L-methionine biosynthesis via de novo pathway in Bradyrhizobium daqingense

Class: Amino-acid biosynthesis. Proteins placed by automatic annotation (unreviewed entries).

Sub-pathway: L-homoserine from L-aspartate
Step 1 of 3: aspartate kinase (EC 2.7.2.4). Genes: IQ17_05030 (A0A562KXN1)
  L-aspartate + ATP = 4-phospho-L-aspartate + ADP [RHEA:23776]
Step 2 of 3: aspartate-semialdehyde dehydrogenase (EC 1.2.1.11). Genes: asd (IQ17_05070, A0A562KWH5), asd (IQ17_01857, A0A562LIU9)
  L-aspartate 4-semialdehyde + phosphate + NADP(+) = 4-phospho-L-aspartate + NADPH + H(+) [RHEA:24284]

Sub-pathway: O-acetyl-L-homoserine from L-homoserine
Step 1 of 1: homoserine O-acetyltransferase (EC 2.3.1.31). Genes: metXA (IQ17_06206, A0A562KPM6)
  L-homoserine + acetyl-CoA = O-acetyl-L-homoserine + CoA [RHEA:13701]

Sub-pathway: O-succinyl-L-homoserine from L-homoserine
Step 1 of 1: homoserine O-succinyltransferase (EC 2.3.1.46). Genes: metAS (IQ17_05054, A0A562KY56)
  L-homoserine + succinyl-CoA = O-succinyl-L-homoserine + CoA [RHEA:22008]

Sub-pathway: L-homocysteine from O-succinyl-L-homoserine
Step 1 of 1. Genes: metZ (IQ17_06461, A0A562KL65)
  O-succinyl-L-homoserine + hydrogen sulfide = L-homocysteine + succinate [RHEA:27826]

Sub-pathway: L-methionine from L-homocysteine (MetE route)
Step 1 of 1: 5-methyltetrahydropteroyltriglutamate--homocysteine S-methyltransferase (EC 2.1.1.14). Genes: metE (IQ17_07243, A0A562K9I2)
  5-methyltetrahydropteroyltri-L-glutamate + L-homocysteine = tetrahydropteroyltri-L-glutamate + L-methionine [RHEA:21196]

Sub-pathway: L-methionine from L-homocysteine (MetH route)
Step 1 of 1: methionine synthase (EC 2.1.1.13). Genes: IQ17_02491 (A0A562LHL5)
  (6S)-5-methyl-5,6,7,8-tetrahydrofolate + L-homocysteine = (6S)-5,6,7,8-tetrahydrofolate + L-methionine [RHEA:11172]

Not placed at a step:
Other members. Genes: IQ17_02631 (A0A562LFN7)
